# Flavin Biosynthesis (SMP0466621, PW486127)

Organism: Yersinia frederiksenii ATCC 33641
Category: Metabolite Pathway / Metabolic
Propagated by homology from SMP0001985

## Description
The process of flavin biosynthesis starts with GTP being metabolized by interacting with 3 molecules of water through a GTP cyclohydrolase resulting in a release of formic acid, a pyrophosphate, two hydrog ions and 2,5-diamino-6-(5-phospho-D-ribosylamino)pyrimidin-4(3H)-one or 2,5-Diamino-6-hydroxy-4-(5-phosphoribosylamino)pyrimidine. Either of these compounds interacts with a water molecule and a hydrogen ion through a fused diaminohydroxyphosphoribosylaminopyrimidine deaminase / 5-amino-6-(5-phosphoribosylamino)uracil reductase resulting in an ammonium and 5-amino-6-(5-phospho-D-ribosylamino)uracil. This compound then interacts with a hydrogen ion through a NADPH dependent fused diaminohydroxyphosphoribosylaminopyrimidine deaminase / 5-amino-6-(5-phosphoribosylamino)uracil reductase resulting in the release of a NADP and a 5-amino-6-(5-phospho-D-ribitylamino)uracil. This compound then interacts with a water molecule through a 5-amino-6-(5-phospho-D-ribitylamino)uracil phosphatase resulting in a release of a phosphate, and a 5-amino-6-(D-ribitylamino)uracil. D-ribulose 5-phosphate interacts with a3,4-dihydroxy-2-butanone 4-phosphate synthase resulting in the release of formic acid, a hydrogen ion and 1-deoxy-L-glycero-tetrulose 4-phosphate. A 5-amino-6-(D-ribitylamino)uracil and 1-deoxy-L-glycero-tetrulose 4-phosphate interact through a 6,7-dimethyl-8-ribityllumazine synthase resulting in the release of 2 water molecules, a phosphate, a hydrogen ion and a 6,7-dimethyl-8-(1-D-ribityl)lumazine. The latter compound then interacts with a hydrogen ion through a riboflavin synthase resulting in the release of a riboflavin and a 5-amino-6-(d-ribitylamino)uracil. The riboflavin is then phosphorylated through an ATP dependent riboflavin kinase resulting in the release of a ADP, a hydrogen ion and a FLAVIN MONONUCLEOTIDE. The flavin mononucleotide interad with a hydrogen ion and an ATP through the riboflavin kinase resulting in the release of a pyrophosphate and Flavin Adenine dinucleotide. This compound is then exported into the periplasm through a FMN/FAD exporter.

## Compounds and other labels in the diagram
1-Deoxy-L-glycero-tetrulose 4-phosphate; 2,5-Diamino-6-(5'-phosphoribosylamino)-4-pyrimidineone; 2,5-Diamino-6-hydroxy-4-(5-phosphoribosylamino)pyrimidine; 3,4-Dihydroxy-2-butanone-4-P; 4Fe-4S; 5-Amino-6-(5'-phosphoribitylamino)uracil; 5-Amino-6-(5'-phosphoribosylamino)uracil; 5-Amino-6-ribitylamino uracil; 6,7-Dimethyl-8-(1-D-ribityl)lumazine; Ammonium; D-Ribulose 5-phosphate; FAD; Flavin Mononucleotide; Formic acid; Guanosine triphosphate; Magnesium; NADP; NADPH; Riboflavin; Riboflavin reduced; Siroheme